Sulfur metabolism - Streptomyces profundus
KEGG pathway sprf00920
Organism: Streptomyces profundus (Prokaryotes > Bacteria > Actinomycetota > Streptomyces)
Derived from the reference map by orthology, which does not show that the pathway is active here.
Class: Metabolism > Energy metabolism

Assimilatory sulfate reduction, sulfate => H2S (module M00176, complete in this genome):
(1) Sulfate <=> Adenylyl sulfate. ATP + Sulfate <=> Diphosphate + Adenylyl sulfate (R00529, EC 2.7.7.4). Catalysed by sulfate adenylyltransferase subunit 1: K4G22_25235; sulfate adenylyltransferase subunit 2: cysD (K4G22_25240).
(2) Adenylyl sulfate => 3'-Phosphoadenylyl sulfate. ATP + Adenylyl sulfate <=> ADP + 3'-Phosphoadenylyl sulfate (R00509, EC 2.7.1.25). Catalysed by adenylylsulfate kinase: cysC (K4G22_25245).
(3) 3'-Phosphoadenylyl sulfate => Sulfite. Thioredoxin + 3'-Phosphoadenylyl sulfate <=> Thioredoxin disulfide + Sulfite + Adenosine 3',5'-bisphosphate (R02021, EC 1.8.4.8). Catalysed by phosphoadenosine phosphosulfate reductase: K4G22_25250.
(4) Sulfite <=> Hydrogen sulfide. Hydrogen sulfide + 6 Oxidized ferredoxin + 3 H2O <=> Sulfite + 6 Reduced ferredoxin + 6 H+ (R00859, EC 1.8.7.1). Catalysed by sulfite reductase (ferredoxin): K4G22_25260.

Further reactions:
* O-Succinyl-L-homoserine + Hydrogen sulfide => Succinate + L-Homocysteine. O-Succinyl-L-homoserine + Hydrogen sulfide <=> L-Homocysteine + Succinate (R01288, EC 2.5.1.48). Catalysed by cystathionine gamma-synthase: K4G22_09660.
* Methanethiol => Hydrogen sulfide. Methanethiol + Oxygen + H2O <=> Hydrogen sulfide + Formaldehyde + Hydrogen peroxide (R01851, EC 1.8.3.4). Catalysed by methanethiol oxidase: K4G22_26240.
* Thiosulfate => Sulfite. Thiosulfate + Cyanide ion <=> Sulfite + Thiocyanate (R01931, EC 2.8.1.1). Catalysed by thiosulfate/3-mercaptopyruvate sulfurtransferase: K4G22_11915, K4G22_23195, K4G22_24755.
* Alkanesulfonate => Sulfite. Alkanesulfonate + Reduced FMN + Oxygen <=> Aldehyde + FMN + Sulfite + H2O (R07210, EC 1.14.14.5). Catalysed by FMN reductase: K4G22_00415, K4G22_13410, ssuE (K4G22_26540); alkanesulfonate monooxygenase: K4G22_23190, K4G22_26025, K4G22_26530.
* Methanesulfonic acid => Sulfite. Methanesulfonic acid + Reduced FMN + Oxygen <=> FMN + Sulfite + H2O + Formaldehyde (R10206, EC 1.14.14.34, 1.14.14.5). Catalysed by FMN reductase: K4G22_00415, K4G22_13410, ssuE; alkanesulfonate monooxygenase: K4G22_23190, K4G22_26025, K4G22_26530.

Other genes on the map:
* K4G22_27845: ABC transporter permease [K15552]
* K4G22_25230: ABC transporter substrate-binding protein [K15553]
* K4G22_26150: ABC transporter substrate-binding protein [K15553]
* K4G22_30020: ABC transporter substrate-binding protein [K15553]
* K4G22_25220: ABC transporter permease [K15554]
* K4G22_26145: ABC transporter permease [K15554]
* K4G22_25225: ABC transporter ATP-binding protein [K15555; EC 7.6.2.14]
* K4G22_26140: ABC transporter ATP-binding protein [K15555; EC 7.6.2.14]
* K4G22_27840: ABC transporter ATP-binding protein [K15555; EC 7.6.2.14]
* K4G22_30150: ABC transporter ATP-binding protein [K15555; EC 7.6.2.14]

Modules complete in this genome:
* Assimilatory sulfate reduction, sulfate => H2S (M00176)
